L-lysine degradation via saccharopine pathway in Neomonachus schauinslandi

Class: Amino-acid degradation. Proteins placed by automatic annotation (unreviewed entries).

Sub-pathway: glutaryl-CoA from L-lysine
Step 1 of 6: saccharopine dehydrogenase (NADP(+), L-lysine-forming) (EC 1.5.1.8); saccharopine dehydrogenase (NAD(+), L-glutamate-forming) (EC 1.5.1.9). Genes: AASS (A0A2Y9HYP7)
  L-saccharopine + NADP(+) + H2O = L-lysine + 2-oxoglutarate + NADPH + H(+) [RHEA:19373]
  L-saccharopine + NAD(+) + H2O = (S)-2-amino-6-oxohexanoate + L-glutamate + NADH + H(+) [RHEA:24520]
Step 6 of 6: dihydrolipoyllysine-residue succinyltransferase (EC 2.3.1.61). Genes: DLST (A0A2Y9G893)
  N(6)-[(R)-dihydrolipoyl]-L-lysyl-[protein] + succinyl-CoA = N(6)-[(R)-S(8)-succinyldihydrolipoyl]-L-lysyl-[protein] + CoA [RHEA:15213]
